PpGpp biosynthesis in Lachnoclostridium phytofermentans ISDg

Class: Purine metabolism. Proteins placed by automatic annotation (unreviewed entries).

Sub-pathway: ppGpp from GTP
Step 1 of 2: GTP diphosphokinase (EC 2.7.6.5). Genes: Cphy_0548 (A9KIA1)
  GTP + ATP = guanosine 3'-diphosphate 5'-triphosphate + AMP [RHEA:22088]

Not placed at a step:
Other members. Genes: Cphy_2793 (A9KNY3), Cphy_0020 (A9KQA2)
